Organism: Legionella hackeliae. Proteins placed by automatic annotation (unreviewed entries).

Sub-pathway: 5-phospho-alpha-D-ribose 1-diphosphate from D-ribose 5-phosphate (route I)
Step 1 of 1: ribose-phosphate diphosphokinase (EC 2.7.6.1). Genes: prs (LHA_2927, A0A0A8USS1)
  D-ribose 5-phosphate + ATP = 5-phospho-alpha-D-ribose 1-diphosphate + AMP + H(+) [RHEA:15609]

Not placed at a step:
Member: phosphopentomutase (EC 5.4.2.7). Genes: deoB (LHA_2844, A0A0A8USW3)
  2-deoxy-alpha-D-ribose 1-phosphate = 2-deoxy-D-ribose 5-phosphate [RHEA:27658]
  alpha-D-ribose 1-phosphate = D-ribose 5-phosphate [RHEA:18793]

Pathway: 5-phospho-alpha-D-ribose 1-diphosphate biosynthesis (metabolic intermediate biosynthesis) in Legionella hackeliae.
